Thiamine diphosphate biosynthesis in Gordonia spumicola

Class: Cofactor biosynthesis. Proteins placed by automatic annotation (unreviewed entries).

Sub-pathway: 4-amino-2-methyl-5-diphosphomethylpyrimidine from 5-amino-1-(5-phospho-D-ribosyl)imidazole
Step 2 of 3: hydroxymethylpyrimidine kinase (EC 2.7.1.49); phosphooxymethylpyrimidine kinase (EC 2.7.4.7). Genes: thiD (nbrc107696_18260, A0A7I9V8F4)
  4-amino-5-hydroxymethyl-2-methylpyrimidine + ATP = 4-amino-2-methyl-5-(phosphooxymethyl)pyrimidine + ADP + H(+) [RHEA:23096]
  4-amino-2-methyl-5-(phosphooxymethyl)pyrimidine + ATP = 4-amino-2-methyl-5-(diphosphooxymethyl)pyrimidine + ADP [RHEA:19893]

Sub-pathway: thiamine phosphate from 4-amino-2-methyl-5-diphosphomethylpyrimidine and 4-methyl-5-(2-phosphoethyl)-thiazole
Step 1 of 1: thiamine phosphate synthase (EC 2.5.1.3). Genes: thiE (nbrc107696_07150, A0A7I9V4B1)
  2-[(2R,5Z)-2-carboxy-4-methylthiazol-5(2H)-ylidene]ethyl phosphate + 4-amino-2-methyl-5-(diphosphooxymethyl)pyrimidine + 2 H(+) = thiamine phosphate + CO2 + diphosphate [RHEA:47844]
  4-methyl-5-(2-phosphooxyethyl)-thiazole + 4-amino-2-methyl-5-(diphosphooxymethyl)pyrimidine + H(+) = thiamine phosphate + diphosphate [RHEA:22328]
  2-(2-carboxy-4-methylthiazol-5-yl)ethyl phosphate + 4-amino-2-methyl-5-(diphosphooxymethyl)pyrimidine + 2 H(+) = thiamine phosphate + CO2 + diphosphate [RHEA:47848]

Sub-pathway: thiamine diphosphate from thiamine phosphate
Step 1 of 1: thiamine-phosphate kinase (EC 2.7.4.16). Genes: thiL (nbrc107696_40210, A0A7I9VE62)
  thiamine phosphate + ATP = thiamine diphosphate + ADP [RHEA:15913]

Not placed at a step:
Member: pyridoxal kinase (EC 2.7.1.35). Genes: nbrc107696_27190 (A0A7I9VB01)
  pyridoxal + ATP = pyridoxal 5'-phosphate + ADP + H(+) [RHEA:10224]
Member: phosphomethylpyrimidine synthase (EC 4.1.99.17). Genes: thiC (nbrc107696_18250, A0A7I9V7Q9)
  5-amino-1-(5-phospho-beta-D-ribosyl)imidazole + S-adenosyl-L-methionine = 4-amino-2-methyl-5-(phosphooxymethyl)pyrimidine + CO + 5'-deoxyadenosine + formate + L-methionine + 3 H(+) [RHEA:24840]
Member: thiazole synthase (EC 2.8.1.10). Genes: thiG (nbrc107696_07120, A0A7I9V4C8)
  [ThiS sulfur-carrier protein]-C-terminal-Gly-aminoethanethioate + 2-iminoacetate + 1-deoxy-D-xylulose 5-phosphate = [ThiS sulfur-carrier protein]-C-terminal Gly-Gly + 2-[(2R,5Z)-2-carboxy-4-methylthiazol-5(2H)-ylidene]ethyl phosphate + 2 H2O + H(+) [RHEA:26297]
